One subsystem of EMBL GEMs Pacificibacter marinus DSM 25228, a genome-scale metabolic model of Pacificibacter marinus DSM 25228: 99 reactions and 12 genes.
The model file names no subsystems; reactions are grouped by the subsystem or pathway that their identifiers have in BiGG, VMH, KEGG or MetaCyc, so a group may be only a fragment of its pathway.

reaction | equation | compartment | EC | gene rule | PMID
2-acyl-glycerophospho-ethanolamine acyltransferase (n-C14:0) | 2-Acyl-sn-glycero-3-phosphoethanolamine (n-C14:0) + ATP + Tetradecanoate (n-C14:0) → AMP + Phosphatidylethanolamine (ditetradecanoyl, n-C14:0) + Diphosphate | cytosol | - | - | -
2-acyl-glycerophospho-ethanolamine acyltransferase (n-C16:1) | 2-Acyl-sn-glycero-3-phosphoethanolamine (n-C16:1) + ATP + Hexadecenoate (n-C16:1) → AMP + Phosphatidylethanolamine (dihexadec-9enoyl, n-C16:1) + Diphosphate | cytosol | - | - | -
2-acyl-glycerophospho-ethanolamine acyltransferase (n-C18:1) | 2-Acyl-sn-glycero-3-phosphoethanolamine (n-C18:1) + ATP + Octadecenoate (n-C18:1) → AMP + Phosphatidylethanolamine (dioctadec-11-enoyl, n-C18:1) + Diphosphate | cytosol | - | - | -
Acyl-(acyl carrier protein):phosphate acyltransferase (C12:0) | Dodecanoyl-ACP (n-C12:0ACP) + H+ + Phosphate → Acyl carrier protein + Dodecanoly-phosphate (n-C12:0) | cytosol | - | WP_085847970.1 or (WP_009571390.1 and WP_085847970.1) | -
Acyl-phosphate:glycerol-3-phosphate acyltransferase (C12:0) | Dodecanoly-phosphate (n-C12:0) + Glycerol 3-phosphate → 1-dodecanoyl-sn-glycerol 3-phosphate + H+ + Phosphate | cytosol | - | WP_085850379.1 | -
1-tetradecanoyl-sn-glycerol 3-phosphate O-acyltransferase (n-C12:0) | 1-dodecanoyl-sn-glycerol 3-phosphate + Dodecanoyl-ACP (n-C12:0ACP) → Acyl carrier protein + 1,2-didodecanoyl-sn-glycerol 3-phosphate | cytosol | 2.3.1.51 | WP_085850414.1 | -
CDP-diacylglycerol synthetase (n-C12:0) | CTP + H+ + 1,2-didodecanoyl-sn-glycerol 3-phosphate → CDP-1,2-didodecanoylglycerol + Diphosphate | cytosol | 2.7.7.41 | - | -
Phosphatidylglycerol synthase (n-C12:0) | CDP-1,2-didodecanoylglycerol + Glycerol 3-phosphate → CMP + H+ + Phosphatidylglycerophosphate (didodecanoyl, n-C12:0) | cytosol | 2.7.8.5 | WP_085850371.1 | -
Phosphatidylglycerol phosphate phosphatase (n-C14:0) | H2O + Phosphatidylglycerophosphate (didodecanoyl, n-C12:0) → Phosphatidylglycerol (didodecanoyl, n-C12:0) + Phosphate | cytosol | 3.1.3.27 | WP_085849476.1 | -
Phosphatidylserine syntase (n-C12:0) | CDP-1,2-didodecanoylglycerol + L-Serine → CMP + H+ + Phosphatidylserine (didodecanoyl, n-C12:0) | cytosol | 2.7.8.8 | - | -
Phosphatidylserine decarboxylase (n-C12:0) | H+ + Phosphatidylserine (didodecanoyl, n-C12:0) → CO2 + Phosphatidylethanolamine (didodecanoyl, n-C12:0) | cytosol | 4.1.1.65 | - | -
Acyl-(acyl carrier protein):phosphate acyltransferase (C14:0) | H+ + Myristoyl-ACP (n-C14:0ACP) + Phosphate → Acyl carrier protein + Tetradecanoyl-phosphate (n-C14:0) | cytosol | - | WP_085847970.1 or (WP_009571390.1 and WP_085847970.1) | -
Acyl-phosphate:glycerol-3-phosphate acyltransferase (C14:0) | Glycerol 3-phosphate + Tetradecanoyl-phosphate (n-C14:0) → 1-tetradecanoyl-sn-glycerol 3-phosphate + H+ + Phosphate | cytosol | - | WP_085850379.1 | -
1-tetradecanoyl-sn-glycerol 3-phosphate O-acyltransferase (n-C14:0) | 1-tetradecanoyl-sn-glycerol 3-phosphate + Myristoyl-ACP (n-C14:0ACP) → Acyl carrier protein + 1,2-ditetradecanoyl-sn-glycerol 3-phosphate | cytosol | 2.3.1.51 | WP_085850414.1 | -
CDP-diacylglycerol synthetase (n-C14:0) | CTP + H+ + 1,2-ditetradecanoyl-sn-glycerol 3-phosphate → CDP-1,2-ditetradecanoylglycerol + Diphosphate | cytosol | 2.7.7.41 | - | -
Phosphatidylglycerol synthase (n-C14:0) | CDP-1,2-ditetradecanoylglycerol + Glycerol 3-phosphate → CMP + H+ + Phosphatidylglycerophosphate (ditetradecanoyl, n-C14:0) | cytosol | - | WP_085850371.1 | -
Phosphatidylglycerol phosphate phosphatase (n-C14:0) | H2O + Phosphatidylglycerophosphate (ditetradecanoyl, n-C14:0) → Phosphatidylglycerol (ditetradecanoyl, n-C14:0) + Phosphate | cytosol | - | - | -
Acyl-(acyl carrier protein):phosphate acyltransferase (C14:1) | H+ + Phosphate + Cis-tetradec-7-enoyl-[acyl-carrier protein] (n-C14:1) → Acyl carrier protein + Tetradecanoyl-phosphate (n-C14:1) | cytosol | - | WP_085847970.1 or (WP_009571390.1 and WP_085847970.1) | -
Acyl-phosphate:glycerol-3-phosphate acyltransferase (C14:1) | Glycerol 3-phosphate + Tetradecanoyl-phosphate (n-C14:1) → 1-tetradec-7-enoyl-sn-glycerol 3-phosphate + H+ + Phosphate | cytosol | - | WP_085850379.1 | -
1-tetradec-7-enoyl-sn-glycerol 3-phosphate O-acyltransferase (n-C14:1) | 1-tetradec-7-enoyl-sn-glycerol 3-phosphate + Cis-tetradec-7-enoyl-[acyl-carrier protein] (n-C14:1) → Acyl carrier protein + 1,2-ditetradec-7-enoyl-sn-glycerol 3-phosphate | cytosol | 2.3.1.51 | - | -
CDP-diacylglycerol synthetase (n-C14:1) | CTP + H+ + 1,2-ditetradec-7-enoyl-sn-glycerol 3-phosphate → CDP-1,2-ditetradec-7-enoylglycerol + Diphosphate | cytosol | 2.7.7.41 | - | -
Phosphatidylglycerol synthase (n-C14:1) | CDP-1,2-ditetradec-7-enoylglycerol + Glycerol 3-phosphate → CMP + H+ + Phosphatidylglycerophosphate (ditetradec-7-enoyl, n-C14:1) | cytosol | - | WP_085850371.1 | -
Phosphatidylglycerol phosphate phosphatase (n-C14:1) | H2O + Phosphatidylglycerophosphate (ditetradec-7-enoyl, n-C14:1) → Phosphatidylglycerol (ditetradec-7-enoyl, n-C14:1) + Phosphate | cytosol | - | - | -
Acyl-(acyl carrier protein):phosphate acyltransferase (C16:0) | H+ + Palmitoyl-ACP (n-C16:0ACP) + Phosphate → Acyl carrier protein + Hexadecanoyl-phosphate (n-C16:0) | cytosol | - | WP_085847970.1 or (WP_009571390.1 and WP_085847970.1) | -
Acyl-phosphate:glycerol-3-phosphate acyltransferase (C16:0) | Glycerol 3-phosphate + Hexadecanoyl-phosphate (n-C16:0) → 1-hexadecanoyl-sn-glycerol 3-phosphate + H+ + Phosphate | cytosol | - | WP_085850379.1 | -
1-hexadecanoyl-sn-glycerol 3-phosphate O-acyltransferase (n-C16:0) | 1-hexadecanoyl-sn-glycerol 3-phosphate + Palmitoyl-ACP (n-C16:0ACP) → Acyl carrier protein + 1,2-dihexadecanoyl-sn-glycerol 3-phosphate | cytosol | 2.3.1.51 | WP_085850414.1 | -
CDP-diacylglycerol synthetase (n-C16:0) | CTP + H+ + 1,2-dihexadecanoyl-sn-glycerol 3-phosphate → CDP-1,2-dihexadecanoylglycerol + Diphosphate | cytosol | 2.7.7.41 | - | -
Phosphatidylglycerol synthase (n-C16:0) | CDP-1,2-dihexadecanoylglycerol + Glycerol 3-phosphate → CMP + H+ + Phosphatidylglycerophosphate (dihexadecanoyl, n-C16:0) | cytosol | 2.7.8.5 | WP_085850371.1 | -
Phosphatidylglycerol phosphate phosphatase (n-C16:0) | H2O + Phosphatidylglycerophosphate (dihexadecanoyl, n-C16:0) → Phosphatidylglycerol (dihexadecanoyl, n-C16:0) + Phosphate | cytosol | 3.1.3.27 | WP_085849476.1 | -
Phosphatidylserine syntase (n-C16:0) | CDP-1,2-dihexadecanoylglycerol + L-Serine → CMP + H+ + Phosphatidylserine (dihexadecanoyl, n-C16:0) | cytosol | 2.7.8.8 | - | -
Phosphatidylserine decarboxylase (n-C16:0) | H+ + Phosphatidylserine (dihexadecanoyl, n-C16:0) → CO2 + Phosphatidylethanolamine (dihexadecanoyl, n-C16:0) | cytosol | 4.1.1.65 | - | -
Acyl-(acyl carrier protein):phosphate acyltransferase (C16:1) | H+ + Cis-hexadec-9-enoyl-[acyl-carrier protein] (n-C16:1) + Phosphate → Acyl carrier protein + Hexadecanoyl-phosphate (n-C16:1) | cytosol | - | WP_085847970.1 or (WP_009571390.1 and WP_085847970.1) | -
Acyl-phosphate:glycerol-3-phosphate acyltransferase (C16:1) | Glycerol 3-phosphate + Hexadecanoyl-phosphate (n-C16:1) → 1-hexadec-9-enoyl-sn-glycerol 3-phosphate + H+ + Phosphate | cytosol | - | WP_085850379.1 | -
1-hexadec-7-enoyl-sn-glycerol 3-phosphate O-acyltransferase (n-C16:1) | 1-hexadec-9-enoyl-sn-glycerol 3-phosphate + Cis-hexadec-9-enoyl-[acyl-carrier protein] (n-C16:1) → Acyl carrier protein + 1,2-dihexadec-9-enoyl-sn-glycerol 3-phosphate | cytosol | 2.3.1.51 | WP_085850414.1 | -
CDP-diacylglycerol synthetase (n-C16:1) | CTP + H+ + 1,2-dihexadec-9-enoyl-sn-glycerol 3-phosphate → CDP-1,2-dihexadec-9-enoylglycerol + Diphosphate | cytosol | 2.7.7.41 | - | -
Phosphatidylglycerol synthase (n-C16:1) | CDP-1,2-dihexadec-9-enoylglycerol + Glycerol 3-phosphate → CMP + H+ + Phosphatidylglycerophosphate (dihexadec-9-enoyl, n-C16:1) | cytosol | 2.7.8.5 | WP_085850371.1 | -
Phosphatidylglycerol phosphate phosphatase (n-C16:1) | H2O + Phosphatidylglycerophosphate (dihexadec-9-enoyl, n-C16:1) → Phosphatidylglycerol (dihexadec-9-enoyl, n-C16:1) + Phosphate | cytosol | 3.1.3.27 | WP_085849476.1 | -
Acyl-(acyl carrier protein):phosphate acyltransferase (C18:0) | H+ + Octadecanoyl-ACP (n-C18:0ACP) + Phosphate → Acyl carrier protein + Octadecanoyl-phosphate (n-C18:0) | cytosol | - | WP_085847970.1 or (WP_009571390.1 and WP_085847970.1) | -
Acyl-phosphate:glycerol-3-phosphate acyltransferase (C18:0) | Glycerol 3-phosphate + Octadecanoyl-phosphate (n-C18:0) → 1-octadecanoyl-sn-glycerol 3-phosphate + H+ + Phosphate | cytosol | - | WP_085850379.1 | -
1-octadecanoyl-sn-glycerol 3-phosphate O-acyltransferase (n-C18:0) | 1-octadecanoyl-sn-glycerol 3-phosphate + Octadecanoyl-ACP (n-C18:0ACP) → Acyl carrier protein + 1,2-dioctadecanoyl-sn-glycerol 3-phosphate | cytosol | 2.3.1.51 | WP_085850414.1 | -
CDP-diacylglycerol synthetase (n-C18:0) | CTP + H+ + 1,2-dioctadecanoyl-sn-glycerol 3-phosphate → CDP-1,2-dioctadecanoylglycerol + Diphosphate | cytosol | 2.7.7.41 | - | -
Phosphatidylglycerol synthase (n-C18:0) | CDP-1,2-dioctadecanoylglycerol + Glycerol 3-phosphate → CMP + H+ + Phosphatidylglycerophosphate (dioctadecanoyl, n-C18:0) | cytosol | 2.7.8.5 | WP_085850371.1 | -
Phosphatidylglycerol phosphate phosphatase (n-C18:0) | H2O + Phosphatidylglycerophosphate (dioctadecanoyl, n-C18:0) → Phosphatidylglycerol (dioctadecanoyl, n-C18:0) + Phosphate | cytosol | 3.1.3.27 | WP_085849476.1 | -
Phosphatidylserine syntase (n-C18:0) | CDP-1,2-dioctadecanoylglycerol + L-Serine → CMP + H+ + Phosphatidylserine (dioctadecanoyl, n-C18:0) | cytosol | 2.7.8.8 | - | -
Phosphatidylserine decarboxylase (n-C18:0) | H+ + Phosphatidylserine (dioctadecanoyl, n-C18:0) → CO2 + Phosphatidylethanolamine (dioctadecanoyl, n-C18:0) | cytosol | 4.1.1.65 | - | -
Acyl-(acyl carrier protein):phosphate acyltransferase (C18:1) | H+ + Cis-octadec-11-enoyl-[acyl-carrier protein] (n-C18:1) + Phosphate → Acyl carrier protein + Octadecanoyl-phosphate (n-C18:1) | cytosol | - | WP_085847970.1 or (WP_009571390.1 and WP_085847970.1) | -
Acyl-phosphate:glycerol-3-phosphate acyltransferase (C18:1) | Glycerol 3-phosphate + Octadecanoyl-phosphate (n-C18:1) → 1-octadec-11-enoyl-sn-glycerol 3-phosphate + H+ + Phosphate | cytosol | - | WP_085850379.1 | -
1-octadec-7-enoyl-sn-glycerol 3-phosphate O-acyltransferase (n-C18:1) | 1-octadec-11-enoyl-sn-glycerol 3-phosphate + Cis-octadec-11-enoyl-[acyl-carrier protein] (n-C18:1) → Acyl carrier protein + 1,2-dioctadec-11-enoyl-sn-glycerol 3-phosphate | cytosol | 2.3.1.51 | WP_085850414.1 | -
CDP-diacylglycerol synthetase (n-C18:1) | CTP + H+ + 1,2-dioctadec-11-enoyl-sn-glycerol 3-phosphate → CDP-1,2-dioctadec-11-enoylglycerol + Diphosphate | cytosol | 2.7.7.41 | - | -
Phosphatidylglycerol synthase (n-C18:1) | CDP-1,2-dioctadec-11-enoylglycerol + Glycerol 3-phosphate → CMP + H+ + Phosphatidylglycerophosphate (dioctadec-11-enoyl, n-C18:1) | cytosol | 2.7.8.5 | WP_085850371.1 | -
Phosphatidylglycerol phosphate phosphatase (n-C18:1) | H2O + Phosphatidylglycerophosphate (dioctadec-11-enoyl, n-C18:1) → Phosphatidylglycerol (dioctadec-11-enoyl, n-C18:1) + Phosphate | cytosol | 3.1.3.27 | WP_085849476.1 | -
Diacylglycerol kinase (n-C14:1) | 1,2-Diacyl-sn-glycerol (ditetradec-7-enoyl, n-C14:1) + ATP → ADP + H+ + 1,2-ditetradec-7-enoyl-sn-glycerol 3-phosphate | cytosol | - | - | -
Glycerophosphodiester phosphodiesterase (Glycerophosphocholine) | Sn-Glycero-3-phosphocholine + H2O → Choline + Glycerol 3-phosphate + H+ | cytosol | 3.1.4.46 | WP_085848126.1 or WP_085848785.1 or WP_085849408.1 | -
Glycerol-3-phosphate dehydrogenase (NAD) | Glycerol 3-phosphate + NAD+ ⇌ Dihydroxyacetone phosphate + H+ + NADH | cytosol | 1.1.1.94 | WP_085849701.1 | -
Glycerophosphodiester phosphodiesterase (Glycerophosphoserine) | Glycerophosphoserine + H2O → Glycerol 3-phosphate + H+ + L-Serine | cytosol | 3.1.4.46 | WP_085848126.1 or WP_085848785.1 or WP_085849408.1 | -
Glycerophosphodiester phosphodiesterase (Glycerophosphoglycerol) | Glycerophosphoglycerol + H2O → Glycerol + Glycerol 3-phosphate + H+ | cytosol | 3.1.4.46 | WP_085848126.1 or WP_085848785.1 or WP_085849408.1 | -
Glycerophosphodiester phosphodiesterase (Glycerophosphoinositol) | Sn-Glycero-3-phospho-1-inositol + H2O → Glycerol 3-phosphate + H+ + Myo-Inositol | cytosol | 3.1.4.44 | WP_085848126.1 or WP_085848785.1 or WP_085849408.1 | -
Lysophospholipase L2 (2-acylglycerophosphoethanolamine, n-C16:0) | 2-Acyl-sn-glycero-3-phosphoethanolamine (n-C16:0) + H2O → Sn-Glycero-3-phosphoethanolamine + H+ + Hexadecanoate (n-C16:0) | cytosol | 3.1.1.5 | WP_085849087.1 | -
Glycerophosphodiester phosphodiesterase (Glycerophosphoethanolamine) | Sn-Glycero-3-phosphoethanolamine + H2O → Ethanolamine + Glycerol 3-phosphate + H+ | cytosol | 3.1.4.46 | WP_085848126.1 or WP_085848785.1 or WP_085849408.1 | -
Lysophospholipase L2 (2-acylglycerophosphoethanolamine, n-C18:0) | 2-Acyl-sn-glycero-3-phosphoethanolamine (n-C18:0) + H2O → Sn-Glycero-3-phosphoethanolamine + H+ + Octadecanoate (n-C18:0) | cytosol | 3.1.1.5 | WP_085849087.1 | -
Phosphatidate phosphatase (periplasmic, n-C14:1) | H2O + 1,2-ditetradec-7-enoyl-sn-glycerol 3-phosphate → 1,2-Diacyl-sn-glycerol (ditetradec-7-enoyl, n-C14:1) + Phosphate | periplasm | - | - | -
Phosphatidylglycerol phosphate phosphatase (periplasm, n-C14:0) | H2O + Phosphatidylglycerophosphate (didodecanoyl, n-C12:0) → Phosphatidylglycerol (didodecanoyl, n-C12:0) + Phosphate | periplasm | 3.1.3.27 | WP_085849476.1 | -
Phospholipase A2 (phosphatidylglycerol, n-C12:0) (periplasm) | H2O + Phosphatidylglycerol (didodecanoyl, n-C12:0) → 1-Acyl-sn-glycero-3-phosphoglycerol (n-C12:0) + Dodecanoate (n-C12:0) + H+ | periplasm | - | - | -
Lysophospholipase L1 (2-acylglycerophosphoglycerol, n-C12:0) (periplasm) | 1-Acyl-sn-glycero-3-phosphoglycerol (n-C12:0) + H2O → Dodecanoate (n-C12:0) + Glycerophosphoglycerol + H+ | periplasm | - | WP_085848298.1 | -
Phosphatidylglycerol phosphate phosphatase (periplasm, n-C16:0) | H2O + Phosphatidylglycerophosphate (dihexadecanoyl, n-C16:0) → Phosphatidylglycerol (dihexadecanoyl, n-C16:0) + Phosphate | periplasm | 3.1.3.27 | WP_085849476.1 | -
Phospholipase A2 (phosphatidylglycerol, n-C16:0) (periplasm) | H2O + Phosphatidylglycerol (dihexadecanoyl, n-C16:0) → 1-Acyl-sn-glycero-3-phosphoglycerol (n-C16:0) + H+ + Hexadecanoate (n-C16:0) | periplasm | - | - | -
Lysophospholipase L1 (2-acylglycerophosphoglycerol, n-C16:0) (periplasm) | 1-Acyl-sn-glycero-3-phosphoglycerol (n-C16:0) + H2O → Glycerophosphoglycerol + H+ + Hexadecanoate (n-C16:0) | periplasm | - | WP_085848298.1 | -
Phosphatidylglycerol phosphate phosphatase (periplasm, n-C16:1) | H2O + Phosphatidylglycerophosphate (dihexadec-9-enoyl, n-C16:1) → Phosphatidylglycerol (dihexadec-9-enoyl, n-C16:1) + Phosphate | periplasm | 3.1.3.27 | WP_085849476.1 | -
Phospholipase A2 (phosphatidylglycerol, n-C16:1) (periplasm) | H2O + Phosphatidylglycerol (dihexadec-9-enoyl, n-C16:1) → 1-Acyl-sn-glycero-3-phosphoglycerol (n-C16:1) + H+ + Hexadecenoate (n-C16:1) | periplasm | - | - | -
Lysophospholipase L1 (2-acylglycerophosphoglycerol, n-C16:1) (periplasm) | 1-Acyl-sn-glycero-3-phosphoglycerol (n-C16:1) + H2O → Glycerophosphoglycerol + H+ + Hexadecenoate (n-C16:1) | periplasm | - | WP_085848298.1 | -
Phosphatidylglycerol phosphate phosphatase (periplasm, n-C18:0) | H2O + Phosphatidylglycerophosphate (dioctadecanoyl, n-C18:0) → Phosphatidylglycerol (dioctadecanoyl, n-C18:0) + Phosphate | periplasm | 3.1.3.27 | WP_085849476.1 | -
Phospholipase A2 (phosphatidylglycerol, n-C18:0) (periplasm) | H2O + Phosphatidylglycerol (dioctadecanoyl, n-C18:0) → 1-Acyl-sn-glycero-3-phosphoglycerol (n-C18:0) + H+ + Octadecanoate (n-C18:0) | periplasm | - | - | -
Lysophospholipase L1 (2-acylglycerophosphoglycerol, n-C18:0) (periplasm) | 1-Acyl-sn-glycero-3-phosphoglycerol (n-C18:0) + H2O → Glycerophosphoglycerol + H+ + Octadecanoate (n-C18:0) | periplasm | - | WP_085848298.1 | -
Phosphatidylglycerol phosphate phosphatase (periplasm, n-C18:1) | H2O + Phosphatidylglycerophosphate (dioctadec-11-enoyl, n-C18:1) → Phosphatidylglycerol (dioctadec-11-enoyl, n-C18:1) + Phosphate | periplasm | 3.1.3.27 | WP_085849476.1 | -
Phospholipase A2 (phosphatidylglycerol, n-C18:1) (periplasm) | H2O + Phosphatidylglycerol (dioctadec-11-enoyl, n-C18:1) → 1-Acyl-sn-glycero-3-phosphoglycerol (n-C18:1) + H+ + Octadecenoate (n-C18:1) | periplasm | - | - | -
Lysophospholipase L1 (2-acylglycerophosphoglycerol, n-C18:1) (periplasm) | 1-Acyl-sn-glycero-3-phosphoglycerol (n-C18:1) + H2O → Glycerophosphoglycerol + H+ + Octadecenoate (n-C18:1) | periplasm | - | WP_085848298.1 | -
Phospholipase A1 (phosphatidylethanolamine, n-C14:0) (periplasm) | H2O + Phosphatidylethanolamine (ditetradecanoyl, n-C14:0) → 2-Acyl-sn-glycero-3-phosphoethanolamine (n-C14:0) + H+ + Tetradecanoate (n-C14:0) | periplasm | - | - | -
Phospholipase A1 (phosphatidylethanolamine, n-C16:0) (periplasm) | H2O + Phosphatidylethanolamine (dihexadecanoyl, n-C16:0) → 2-Acyl-sn-glycero-3-phosphoethanolamine (n-C16:0) + H+ + Hexadecanoate (n-C16:0) | periplasm | 3.1.1.32 | - | -
Phospholipase A1 (phosphatidylethanolamine, n-C16:1) (periplasm) | H2O + Phosphatidylethanolamine (dihexadec-9enoyl, n-C16:1) → 2-Acyl-sn-glycero-3-phosphoethanolamine (n-C16:1) + H+ + Hexadecenoate (n-C16:1) | periplasm | - | - | -
Phospholipase A1 (phosphatidylethanolamine, n-C18:0) (periplasm) | H2O + Phosphatidylethanolamine (dioctadecanoyl, n-C18:0) → 2-Acyl-sn-glycero-3-phosphoethanolamine (n-C18:0) + H+ + Octadecanoate (n-C18:0) | periplasm | 3.1.1.32 | - | -
Phospholipase A1 (phosphatidylethanolamine, n-C18:1) (periplasm) | H2O + Phosphatidylethanolamine (dioctadec-11-enoyl, n-C18:1) → 2-Acyl-sn-glycero-3-phosphoethanolamine (n-C18:1) + H+ + Octadecenoate (n-C18:1) | periplasm | - | - | -
Phospholipase A2 (phosphatidate, n-C12:0) (periplasm) | H2O + 1,2-didodecanoyl-sn-glycerol 3-phosphate → 1-dodecanoyl-sn-glycerol 3-phosphate + Dodecanoate (n-C12:0) + H+ | periplasm | 3.1.1.4 | - | -
Lysophospholipase L1 (2-acylglycerophosphotidate, n-C12:0) (periplasm) | 1-dodecanoyl-sn-glycerol 3-phosphate + H2O → Dodecanoate (n-C12:0) + Glycerol 3-phosphate + H+ | periplasm | 3.1.1.5 | WP_085848298.1 | -
Phospholipase A2 (phosphatidate, n-C14:0) (periplasm) | H2O + 1,2-ditetradecanoyl-sn-glycerol 3-phosphate → 1-tetradecanoyl-sn-glycerol 3-phosphate + H+ + Tetradecanoate (n-C14:0) | periplasm | 3.1.1.4 | - | -
Lysophospholipase L1 (2-acylglycerophosphotidate, n-C14:0) (periplasm) | 1-tetradecanoyl-sn-glycerol 3-phosphate + H2O → Glycerol 3-phosphate + H+ + Tetradecanoate (n-C14:0) | periplasm | 3.1.1.5 | WP_085848298.1 | -
Phospholipase A2 (phosphatidate, n-C16:0) (periplasm) | H2O + 1,2-dihexadecanoyl-sn-glycerol 3-phosphate → 1-hexadecanoyl-sn-glycerol 3-phosphate + H+ + Hexadecanoate (n-C16:0) | periplasm | 3.1.1.4 | - | -
Lysophospholipase L1 (2-acylglycerophosphotidate, n-C16:0) (periplasm) | 1-hexadecanoyl-sn-glycerol 3-phosphate + H2O → Glycerol 3-phosphate + H+ + Hexadecanoate (n-C16:0) | periplasm | 3.1.1.5 | WP_085848298.1 | -
Phospholipase A2 (phosphatidate, n-C16:1) (periplasm) | H2O + 1,2-dihexadec-9-enoyl-sn-glycerol 3-phosphate → 1-hexadec-9-enoyl-sn-glycerol 3-phosphate + H+ + Hexadecenoate (n-C16:1) | periplasm | - | - | -
Lysophospholipase L1 (2-acylglycerophosphotidate, n-C16:1) (periplasm) | 1-hexadec-9-enoyl-sn-glycerol 3-phosphate + H2O → Glycerol 3-phosphate + H+ + Hexadecenoate (n-C16:1) | periplasm | - | WP_085848298.1 | -
Phospholipase A2 (phosphatidate, n-C18:0) (periplasm) | H2O + 1,2-dioctadecanoyl-sn-glycerol 3-phosphate → 1-octadecanoyl-sn-glycerol 3-phosphate + H+ + Octadecanoate (n-C18:0) | periplasm | 3.1.1.4 | - | -
Lysophospholipase L1 (2-acylglycerophosphotidate, n-C18:0) (periplasm) | 1-octadecanoyl-sn-glycerol 3-phosphate + H2O → Glycerol 3-phosphate + H+ + Octadecanoate (n-C18:0) | periplasm | 3.1.1.5 | WP_085848298.1 | -
Phospholipase A2 (phosphatidate, n-C18:1) (periplasm) | H2O + 1,2-dioctadec-11-enoyl-sn-glycerol 3-phosphate → 1-octadec-11-enoyl-sn-glycerol 3-phosphate + H+ + Octadecenoate (n-C18:1) | periplasm | - | - | -
Lysophospholipase L1 (2-acylglycerophosphotidate, n-C18:1) (periplasm) | 1-octadec-11-enoyl-sn-glycerol 3-phosphate + H2O → Glycerol 3-phosphate + H+ + Octadecenoate (n-C18:1) | periplasm | - | WP_085848298.1 | -
Phospholipase A2 (phosphatidylethanolamine, n-C12:0) (periplasm) | H2O + Phosphatidylethanolamine (didodecanoyl, n-C12:0) → 1-Acyl-sn-glycero-3-phosphoethanolamine (n-C12:0) + Dodecanoate (n-C12:0) + H+ | periplasm | - | - | -
Lysophospholipase L1 (2-acylglycerophosphoethanolamine, n-C12:0) (periplasm) | 1-Acyl-sn-glycero-3-phosphoethanolamine (n-C12:0) + H2O → Dodecanoate (n-C12:0) + Sn-Glycero-3-phosphoethanolamine + H+ | periplasm | - | WP_085848298.1 | -
Phospholipase A2 (phosphatidylglycerol, n-C14:0) (periplasm) | H2O + Phosphatidylglycerol (ditetradecanoyl, n-C14:0) → 1-Acyl-sn-glycero-3-phosphoglycerol (n-C14:0) + H+ + Tetradecanoate (n-C14:0) | periplasm | - | - | -
Lysophospholipase L1 (2-acylglycerophosphoglycerol, n-C14:0) (periplasm) | 1-Acyl-sn-glycero-3-phosphoglycerol (n-C14:0) + H2O → Glycerophosphoglycerol + H+ + Tetradecanoate (n-C14:0) | periplasm | - | WP_085848298.1 | -
Phospholipase A2 (phosphatidylglycerol, n-C14:1) (periplasm) | H2O + Phosphatidylglycerol (ditetradec-7-enoyl, n-C14:1) → 1-Acyl-sn-glycero-3-phosphoglycerol (n-C14:1) + H+ + Tetradecenoate (n-C14:1) | periplasm | - | - | -
Lysophospholipase L1 (2-acylglycerophosphoglycerol, n-C14:1) (periplasm) | 1-Acyl-sn-glycero-3-phosphoglycerol (n-C14:1) + H2O → Glycerophosphoglycerol + H+ + Tetradecenoate (n-C14:1) | periplasm | - | WP_085848298.1 | -

Subsystem: Glycerophospholipid metabolism